Organism: Glycine soja

Inferred computationally, by protein orthology, from the curated rice pathway; names of forms and residue numbers follow that pathway's proteins.

Steps (the source gives no order; links and order are inferred where one step's product is used by another):

1. (1->4)-beta-D-xylan [Golgi lumen]->(1->4)-beta-D-xylan (n+1) [Golgi lumen]
Inputs: (1->4)-beta-D-xylan + UDP-Xyl
Outputs: (1->4)-beta-D-xylan (n+1) + UDP
Location: Golgi lumen
Catalyst: glycotransferase family GT43, 1,4-beta-D-xylan synthase activity (EC 2.4.2.24)
Where:
  UDP-Xyl = UDP-alpha-D-xylose(2-)
  (1->4)-beta-D-xylan (n+1) = (1->4)-beta-D-xylan
  glycotransferase family GT43 = any of Homologues of Glycosyltranferase family GT43 OsGT43H (LOC_Os04 g01280), Homologues of Glycosyltransferase family OSGT43E (LOC_Os05g48600), Homologues of glycosyltransferase family GT43 OsGT43A (LOC_Os05 g03174)
  Homologues of Glycosyltranferase family GT43 OsGT43H (LOC_Os04 g01280) = any of LOC114415205, LOC114409168
  Homologues of Glycosyltransferase family OSGT43E (LOC_Os05g48600) = any of LOC114409107, LOC114415135
  Homologues of glycosyltransferase family GT43 OsGT43A (LOC_Os05 g03174) = any of LOC114381401, LOC114407060, LOC114371126, LOC114398944
Leads to: step 2

2. (1->4)-beta-D-xylan (n+1) [Golgi lumen]->glucuronoxylan [Golgi lumen]
Inputs: (1->4)-beta-D-xylan (n+1) + UDP-GlcA
Outputs: glucuronoxylan + UDP
Location: Golgi lumen
Catalyst: Homologues of GUX2 like (LOC_Os03g08600), glucuronoxylan glucuronosyltransferase activity
Where:
  UDP-GlcA = UDP-alpha-D-glucuronate(3-)
  Homologues of GUX2 like (LOC_Os03g08600) = any of LOC114392223, LOC114408697, LOC114383650

Participating genes (11): LOC114371126, LOC114381401, LOC114383650, LOC114392223, LOC114398944, LOC114407060, LOC114408697, LOC114409107, LOC114409168, LOC114415135, LOC114415205

Name of the pathway: Xylan biosynthesis
Plant Reactome R-GSO-5654909; GO: xylan biosynthetic process (GO:0045492)

Part of: Carbohydrate metabolism